A KEGG organism pathway
Organism: Jonesia denitrificans (Prokaryotes > Bacteria > Actinomycetota > Jonesia)
Projected from a reference pathway through KEGG orthologs, so not all of it need apply to this organism.

Reactions
  L-Glutamate => L-Glutamyl 5-phosphate. ATP + L-Glutamate <=> ADP + L-Glutamyl 5-phosphate (R00239, EC 2.7.2.11). Catalysed by glutamate 5-kinase: Jden_1649.
  L-Glutamyl 5-phosphate => L-Glutamate 5-semialdehyde. L-Glutamate 5-semialdehyde + Orthophosphate + NADP+ <=> L-Glutamyl 5-phosphate + NADPH + H+ (R03313, EC 1.2.1.41). Catalysed by glutamate-5-semialdehyde dehydrogenase: Jden_1645.

This pathway is Carbapenem biosynthesis - Jonesia denitrificans.
KEGG pathway jde00332
Class: Metabolism > Biosynthesis of other secondary metabolites
